A KEGG organism pathway
Organism: Lolium rigidum (rigid ryegrass) (Eukaryotes > Plants > Monocots > Grass family)
Derived from the reference map by orthology, which does not show that the pathway is active here.

## Reaction sequence 1 (genes listed for only part of it)
Step 1: Pantothenate => D-4'-Phosphopantothenate. ATP + Pantothenate <=> ADP + D-4'-Phosphopantothenate (R03018, EC 2.7.1.33). Catalysed by type II pantothenate kinase: 124685246.
Step 2: D-4'-Phosphopantothenate => (R)-4'-Phosphopantothenoyl-L-cysteine. ATP + D-4'-Phosphopantothenate + L-Cysteine <=> AMP + Diphosphate + (R)-4'-Phosphopantothenoyl-L-cysteine (R04230, EC 6.3.2.51). Catalysed by phosphopantothenate---cysteine ligase (ATP): 124654391.
Step 3: (R)-4'-Phosphopantothenoyl-L-cysteine => Pantetheine 4'-phosphate. (R)-4'-Phosphopantothenoyl-L-cysteine <=> Pantetheine 4'-phosphate + CO2 (R03269, EC 4.1.1.36). Catalysed by phosphopantothenoylcysteine decarboxylase: 124661327, 124670922, 124671163, 124703031.
Step 4: Pantetheine 4'-phosphate <=> Dephospho-CoA. ATP + Pantetheine 4'-phosphate <=> Diphosphate + Dephospho-CoA (R03035, EC 2.7.7.3). Catalysed by pantetheine-phosphate adenylyltransferase: 124677326, 124691359.
Step 5: Dephospho-CoA => CoA. Reaction R00130. No gene is listed for this step.

## Reaction sequence 2
Step 1: Uracil <=> 5,6-Dihydrouracil. 5,6-Dihydrouracil + NADP+ <=> Uracil + NADPH + H+ (R00978, EC 1.3.1.2). Catalysed by dihydropyrimidine dehydrogenase (NADP+): 124693084.
Step 2: 5,6-Dihydrouracil => 3-Ureidopropionate. 5,6-Dihydrouracil + H2O <=> 3-Ureidopropionate (R02269, EC 3.5.2.2). Catalysed by dihydropyrimidinase: 124662920.
Step 3: 3-Ureidopropionate => beta-Alanine. 3-Ureidopropionate + H2O <=> beta-Alanine + CO2 + Ammonia (R00905, EC 3.5.1.6). Catalysed by beta-ureidopropionase: 124677047.
Step 4: New starting compound: Thymine => (R)-5,6-Dihydrothymine. (R)-5,6-Dihydrothymine + NADP+ <=> Thymine + NADPH + H+ (R01415, EC 1.3.1.2). Catalysed by dihydropyrimidine dehydrogenase (NADP+): 124693084.
Step 5: (R)-5,6-Dihydrothymine => (R)-3-Ureidoisobutyrate. (R)-5,6-Dihydrothymine + H2O <=> (R)-3-Ureidoisobutyrate (R03055, EC 3.5.2.2). Catalysed by dihydropyrimidinase: 124662920.
Step 6: (R)-3-Ureidoisobutyrate => (R)-3-Amino-2-methylpropanoate. (R)-3-Ureidoisobutyrate + H2O <=> (R)-3-Amino-2-methylpropanoate + CO2 + Ammonia (R04666, EC 3.5.1.6). Catalysed by beta-ureidopropionase: 124677047.

## Reaction sequence 3 (genes listed for only part of it)
Step 1: L-Valine <=> 3-Methyl-2-oxobutanoic acid. L-Valine + 2-Oxoglutarate <=> 3-Methyl-2-oxobutanoic acid + L-Glutamate (R01214, EC 2.6.1.42). Catalysed by branched-chain amino acid aminotransferase: 124651985, 124654512, 124675805, 124676262, 124694291, 124694563, 124697030, 124706180.
Step 2: 3-Methyl-2-oxobutanoic acid => 2-Dehydropantoate. 5,10-Methylenetetrahydrofolate + 3-Methyl-2-oxobutanoic acid + H2O <=> Tetrahydrofolate + 2-Dehydropantoate (R01226, EC 2.1.2.11). Catalysed by 3-methyl-2-oxobutanoate hydroxymethyltransferase: 124665002.
Step 3: 2-Dehydropantoate <=> (R)-Pantoate. Reaction R02472. No gene is listed for this step.
Step 4: New starting compound: L-Aspartate => beta-Alanine. Reaction R00489. No gene is listed for this step.
Step 5: (R)-Pantoate + beta-Alanine => Pantothenate. ATP + (R)-Pantoate + beta-Alanine <=> AMP + Diphosphate + Pantothenate (R02473, EC 6.3.2.1). Catalysed by pantoate--beta-alanine ligase: 124682193.

## Further reactions
- 3-Aminopropanal => beta-Alanine. 3-Aminopropanal + NAD+ + H2O <=> beta-Alanine + NADH + H+ (R00904, EC 1.2.1.3). Catalysed by aldehyde dehydrogenase (NAD+): 124651603, 124652385, 124676766, 124676847, 124685338, 124687486, 124687521, 124688244, 124692476, 124707393.
- Pantetheine 4'-phosphate <=> Dephospho-CoA. Dephospho-CoA + H2O <=> Pantetheine 4'-phosphate + AMP (R03036, EC 3.6.1.9). Catalysed by ectonucleotide pyrophosphatase/phosphodiesterase family member 1/3: 124664908, 124670070, 124670147, 124678945.
- CoA + Apo-[acyl-carrier protein] => Acyl-carrier protein + Adenosine 3',5'-bisphosphate. CoA + Apo-[acyl-carrier protein] <=> Adenosine 3',5'-bisphosphate + Acyl-carrier protein (R01625, EC 2.7.8.-). Catalysed by 4'-phosphopantetheinyl transferase: 124699260.
- Pyruvate => (S)-2-Acetolactate. (S)-2-Acetolactate + CO2 <=> 2 Pyruvate (R00226, EC 2.2.1.6). Catalysed by acetolactate synthase I/II/III large subunit: 124659608, 124660586; acetolactate synthase I/III small subunit: 124692632, 124699776.
- (R)-2,3-Dihydroxy-3-methylbutanoate => 3-Methyl-2-oxobutanoic acid. (R)-2,3-Dihydroxy-3-methylbutanoate <=> 3-Methyl-2-oxobutanoic acid + H2O (R04441, EC 4.2.1.9). Catalysed by dihydroxy-acid dehydratase: 124681057.
- Pantetheine => Pantetheine 4'-phosphate. ATP + Pantetheine <=> ADP + Pantetheine 4'-phosphate (R02971, EC 2.7.1.33). Catalysed by type II pantothenate kinase: 124685246.
- N-((R)-Pantothenoyl)-L-cysteine => (R)-4'-Phosphopantothenoyl-L-cysteine. ATP + N-((R)-Pantothenoyl)-L-cysteine <=> ADP + (R)-4'-Phosphopantothenoyl-L-cysteine (R04391, EC 2.7.1.33). Catalysed by type II pantothenate kinase: 124685246.

This pathway is Pantothenate and CoA biosynthesis - Lolium rigidum (rigid ryegrass).
KEGG pathway lrd00770
Class: Metabolism > Metabolism of cofactors and vitamins

## Modules complete in this genome
- Valine/isoleucine biosynthesis, pyruvate => valine / 2-oxobutanoate => isoleucine (M00019)
- Pyrimidine degradation, uracil => beta-alanine, thymine => 3-aminoisobutanoate (M00046)
- Coenzyme A biosynthesis, pantothenate => CoA (M00120)
